Protein glycosylation in Neurospora tetrasperma FGSC 2508

Class: Protein modification. Proteins placed by automatic annotation (unreviewed entries).

Member: UDP-N-acetylglucosamine--dolichyl-phosphate N-acetylglucosaminephosphotransferase (EC 2.7.8.15). Genes: NEUTE1DRAFT_121235 (F8MGF2)
  a di-trans,poly-cis-dolichyl phosphate + UDP-N-acetyl-alpha-D-glucosamine = an N-acetyl-alpha-D-glucosaminyl-diphospho-di-trans,poly-cis-dolichol + UMP [RHEA:13289]
Member: dolichyldiphosphatase (EC 3.6.1.43). Genes: NEUTE1DRAFT_77050 (F8MC00)
  a di-trans,poly-cis-dolichyl diphosphate + H2O = a di-trans,poly-cis-dolichyl phosphate + phosphate + H(+) [RHEA:14385]
Member: dolichyl-phosphate-mannose--protein mannosyltransferase (EC 2.4.1.109). Genes: NEUTE1DRAFT_105770 (F8MZ06)
  a di-trans,poly-cis-dolichyl beta-D-mannosyl phosphate + L-seryl-[protein] = 3-O-(alpha-D-mannosyl)-L-seryl-[protein] + a di-trans,poly-cis-dolichyl phosphate + H(+) [RHEA:17377]
  a di-trans,poly-cis-dolichyl beta-D-mannosyl phosphate + L-threonyl-[protein] = 3-O-(alpha-D-mannosyl)-L-threonyl-[protein] + a di-trans,poly-cis-dolichyl phosphate + H(+) [RHEA:53396]
Member: dolichyl-phosphate beta-D-mannosyltransferase (EC 2.4.1.83). Genes: NEUTE1DRAFT_120718 (F8MHH3)
  a di-trans,poly-cis-dolichyl phosphate + GDP-alpha-D-mannose = a di-trans,poly-cis-dolichyl beta-D-mannosyl phosphate + GDP [RHEA:21184]
Member: dolichyl-diphosphooligosaccharide--protein glycotransferase (EC 2.4.99.18). Genes: NEUTE1DRAFT_150374 (F8N0B9)
  a di-trans,poly-cis-dolichyl diphosphooligosaccharide + L-asparaginyl-[protein] = N(4)-(oligosaccharide-(1->4)-N-acetyl-beta-D-glucosaminyl-(1->4)-N-acetyl-beta-D-glucosaminyl)-L-asparaginyl-[protein] + a di-trans,poly-cis-dolichyl diphosphate + H(+) [RHEA:22980]
Member: GDP-Man:Man2GlcNAc2-PP-dolichol alpha-1,6-mannosyltransferase (EC 2.4.1.257); GDP-Man:Man1GlcNAc2-PP-dolichol alpha-1,3-mannosyltransferase (EC 2.4.1.132). Genes: NEUTE1DRAFT_66075 (F8MP61)
  an alpha-D-Man-(1->3)-beta-D-Man-(1->4)-beta-D-GlcNAc-(1->4)-alpha-D-GlcNAc-diphospho-di-trans,poly-cis-dolichol + GDP-alpha-D-mannose = an alpha-D-Man-(1->3)-[alpha-D-Man-(1->6)]-beta-D-Man-(1->4)-beta-D-GlcNAc-(1->4)-alpha-D-GlcNAc-diphospho-di-trans,poly-cis-dolichol + GDP + H(+) [RHEA:29519]
  a beta-D-Man-(1->4)-beta-D-GlcNAc-(1->4)-alpha-D-GlcNAc-diphospho-di-trans,poly-cis-dolichol + GDP-alpha-D-mannose = an alpha-D-Man-(1->3)-beta-D-Man-(1->4)-beta-D-GlcNAc-(1->4)-alpha-D-GlcNAc-diphospho-di-trans,poly-cis-dolichol + GDP + H(+) [RHEA:29515]
Member: GDP-Man:Man3GlcNAc2-PP-dolichol alpha-1,2-mannosyltransferase (EC 2.4.1.131). Genes: NEUTE1DRAFT_123179 (F8MQR5)
  an alpha-D-Man-(1->3)-[alpha-D-Man-(1->6)]-beta-D-Man-(1->4)-beta-D-GlcNAc-(1->4)-alpha-D-GlcNAc-diphospho-di-trans,poly-cis-dolichol + 2 GDP-alpha-D-mannose = an alpha-D-Man-(1->2)-alpha-D-Man-(1->2)-alpha-D-Man-(1->3)-[alpha-D-Man-(1->6)]-beta-D-Man-(1->4)-beta-D-GlcNAc-(1->4)-alpha-D-GlcNAc-diphospho-di-trans,poly-cis-dolichol + 2 GDP + 2 H(+) [RHEA:29523]
Member: dolichyl-P-Man:Man5GlcNAc2-PP-dolichol alpha-1,3-mannosyltransferase (EC 2.4.1.258). Genes: NEUTE1DRAFT_78420 (F8MI38)
  an alpha-D-Man-(1->2)-alpha-D-Man-(1->2)-alpha-D-Man-(1->3)-[alpha-D-Man-(1->6)]-beta-D-Man-(1->4)-beta-D-GlcNAc-(1->4)-alpha-D-GlcNAc-diphospho-di-trans,poly-cis-dolichol + a di-trans,poly-cis-dolichyl beta-D-mannosyl phosphate = an alpha-D-Man-(1->2)-alpha-D-Man-(1->2)-alpha-D-Man-(1->3)-[alpha-D-Man-(1->3)-alpha-D-Man-(1->6)]-beta-D-Man-(1->4)-beta-D-GlcNAc-(1->4)-alpha-D-GlcNAc-diphospho-di-trans,poly-cis-dolichol + a di-trans,poly-cis-dolichyl phosphate + H(+) [RHEA:29527]
Member: dolichyl-P-Man:Man7GlcNAc2-PP-dolichol alpha-1,6-mannosyltransferase (EC 2.4.1.260). Genes: NEUTE1DRAFT_88888 (F8MYR3)
  an alpha-D-Man-(1->2)-alpha-D-Man-(1->2)-alpha-D-Man-(1->3)-[alpha-D-Man-(1->2)-alpha-D-Man-(1->3)-alpha-D-Man-(1->6)]-beta-D-Man-(1->4)-beta-D-GlcNAc-(1->4)-alpha-D-GlcNAc-diphospho-di-trans,poly-cis-dolichol + a di-trans,poly-cis-dolichyl beta-D-mannosyl phosphate = an alpha-D-Man-(1->2)-alpha-D-Man-(1->2)-alpha-D-Man-(1->3)-[alpha-D-Man-(1->2)-alpha-D-Man-(1->3)-[alpha-D-Man-(1->6)]-alpha-D-Man-(1->6)]-beta-D-Man-(1->4)-beta-D-GlcNAc-(1->4)-alpha-D-GlcNAc-diphospho-di-trans,poly-cis-dolichol + a di-trans,poly-cis-dolichyl phosphate + H(+) [RHEA:29535]
Member: dolichyl-P-Glc:Glc2Man9GlcNAc2-PP-dolichol alpha-1,2-glucosyltransferase (EC 2.4.1.256). Genes: NEUTE1DRAFT_128956 (F8MHG3)
  an alpha-D-Glc-(1->3)-alpha-D-Glc-(1->3)-alpha-D-Man-(1->2)-alpha-D-Man-(1->2)-alpha-D-Man-(1->3)-[alpha-D-Man-(1->2)-alpha-D-Man-(1->3)-[alpha-D-Man-(1->2)-alpha-D-Man-(1->6)]-alpha-D-Man-(1->6)]-beta-D-Man-(1->4)-beta-D-GlcNAc-(1->4)-alpha-D-GlcNAc-diphospho-di-trans,poly-cis-dolichol + a di-trans,poly-cis-dolichyl beta-D-glucosyl phosphate = a alpha-D-Glc-(1->2)-alpha-D-Glc-(1->3)-alpha-D-Glc-(1->3)-alpha-D-Man-(1->2)-alpha-D-Man-(1->2)-alpha-D-Man-(1->3)-[alpha-D-Man-(1->2)-alpha-D-Man-(1->3)-[alpha-D-Man-(1->2)-alpha-D-Man-(1->6)]-alpha-D-Man-(1->6)]-beta-D-Man-(1->4)-beta-D-GlcNAc-(1->4)-alpha-D-GlcNAc-diphospho-di-trans,poly-cis-dolichol + a di-trans,poly-cis-dolichyl phosphate + H(+) [RHEA:29543]
Member: dolichyl-P-Glc:Glc1Man9GlcNAc2-PP-dolichol alpha-1,3-glucosyltransferase (EC 2.4.1.265). Genes: NEUTE1DRAFT_63156 (F8MMI7)
  an alpha-D-Glc-(1->3)-alpha-D-Man-(1->2)-alpha-D-Man-(1->2)-alpha-D-Man-(1->3)-[alpha-D-Man-(1->2)-alpha-D-Man-(1->3)-[alpha-D-Man-(1->2)-alpha-D-Man-(1->6)]-alpha-D-Man-(1->6)]-beta-D-Man-(1->4)-beta-D-GlcNAc-(1->4)-alpha-D-GlcNAc-diphospho-di-trans,poly-cis-dolichol + a di-trans,poly-cis-dolichyl beta-D-glucosyl phosphate = an alpha-D-Glc-(1->3)-alpha-D-Glc-(1->3)-alpha-D-Man-(1->2)-alpha-D-Man-(1->2)-alpha-D-Man-(1->3)-[alpha-D-Man-(1->2)-alpha-D-Man-(1->3)-[alpha-D-Man-(1->2)-alpha-D-Man-(1->6)]-alpha-D-Man-(1->6)]-beta-D-Man-(1->4)-beta-D-GlcNAc-(1->4)-alpha-D-GlcNAc-diphospho-di-trans,poly-cis-dolichol + a di-trans,poly-cis-dolichyl phosphate + H(+) [RHEA:31307]
Member: ditrans,polycis-polyprenyl diphosphate synthase [(2E,6E)-farnesyl diphosphate specific] (EC 2.5.1.87). Genes: NEUTE1DRAFT_91460 (F8N4Z5)
  n isopentenyl diphosphate + (2E,6E)-farnesyl diphosphate = a di-trans,poly-cis-polyprenyl diphosphate + n diphosphate [RHEA:53008]
Member: dolichyl-phosphate-mannose--protein mannosyltransferase (EC 2.4.1.109). Genes: NEUTE1DRAFT_122991 (F8MQ20), NEUTE1DRAFT_70939 (F8N4A0)
  a di-trans,poly-cis-dolichyl beta-D-mannosyl phosphate + L-threonyl-[protein] = 3-O-(alpha-D-mannosyl)-L-threonyl-[protein] + a di-trans,poly-cis-dolichyl phosphate + H(+) [RHEA:53396]
  a di-trans,poly-cis-dolichyl beta-D-mannosyl phosphate + L-seryl-[protein] = 3-O-(alpha-D-mannosyl)-L-seryl-[protein] + a di-trans,poly-cis-dolichyl phosphate + H(+) [RHEA:17377]
Member: mannosyl-oligosaccharide 1,2-alpha-mannosidase (EC 3.2.1.113). Genes: NEUTE1DRAFT_131655 (F8MVS3)
  N(4)-(alpha-D-Man-(1->2)-alpha-D-Man-(1->2)-alpha-D-Man-(1->3)-[alpha-D-Man-(1->2)-alpha-D-Man-(1->3)-[alpha-D-Man-(1->2)-alpha-D-Man-(1->6)]-alpha-D-Man-(1->6)]-beta-D-Man-(1->4)-beta-D-GlcNAc-(1->4)-beta-D-GlcNAc)-L-asparaginyl-[protein] (N-glucan mannose isomer 9A1,2,3B1,2,3) + 4 H2O = N(4)-(alpha-D-Man-(1->3)-[alpha-D-Man-(1->3)-[alpha-D-Man-(1->6)]-alpha-D-Man-(1->6)]-beta-D-Man-(1->4)-beta-D-GlcNAc-(1->4)-beta-D-GlcNAc)-L-asparaginyl-[protein] (N-glucan mannose isomer 5A1,2) + 4 beta-D-mannose [RHEA:56008]
  N(4)-(alpha-D-Man-(1->2)-alpha-D-Man-(1->2)-alpha-D-Man-(1->3)-[alpha-D-Man-(1->3)-[alpha-D-Man-(1->2)-alpha-D-Man-(1->6)]-alpha-D-Man-(1->6)]-beta-D-Man-(1->4)-beta-D-GlcNAc-(1->4)-beta-D-GlcNAc)-L-asparaginyl-[protein] (N-glucan mannose isomer 8A1,2,3B1,3) + 3 H2O = N(4)-(alpha-D-Man-(1->3)-[alpha-D-Man-(1->3)-[alpha-D-Man-(1->6)]-alpha-D-Man-(1->6)]-beta-D-Man-(1->4)-beta-D-GlcNAc-(1->4)-beta-D-GlcNAc)-L-asparaginyl-[protein] (N-glucan mannose isomer 5A1,2) + 3 beta-D-mannose [RHEA:56028]
Member: mannosyl-oligosaccharide 1,2-alpha-mannosidase (EC 3.2.1.113). Genes: NEUTE1DRAFT_74512 (F8MZ85)
  N(4)-(alpha-D-Man-(1->2)-alpha-D-Man-(1->2)-alpha-D-Man-(1->3)-[alpha-D-Man-(1->3)-[alpha-D-Man-(1->2)-alpha-D-Man-(1->6)]-alpha-D-Man-(1->6)]-beta-D-Man-(1->4)-beta-D-GlcNAc-(1->4)-beta-D-GlcNAc)-L-asparaginyl-[protein] (N-glucan mannose isomer 8A1,2,3B1,3) + 3 H2O = N(4)-(alpha-D-Man-(1->3)-[alpha-D-Man-(1->3)-[alpha-D-Man-(1->6)]-alpha-D-Man-(1->6)]-beta-D-Man-(1->4)-beta-D-GlcNAc-(1->4)-beta-D-GlcNAc)-L-asparaginyl-[protein] (N-glucan mannose isomer 5A1,2) + 3 beta-D-mannose [RHEA:56028]
  N(4)-(alpha-D-Man-(1->2)-alpha-D-Man-(1->2)-alpha-D-Man-(1->3)-[alpha-D-Man-(1->2)-alpha-D-Man-(1->3)-[alpha-D-Man-(1->2)-alpha-D-Man-(1->6)]-alpha-D-Man-(1->6)]-beta-D-Man-(1->4)-beta-D-GlcNAc-(1->4)-beta-D-GlcNAc)-L-asparaginyl-[protein] (N-glucan mannose isomer 9A1,2,3B1,2,3) + 4 H2O = N(4)-(alpha-D-Man-(1->3)-[alpha-D-Man-(1->3)-[alpha-D-Man-(1->6)]-alpha-D-Man-(1->6)]-beta-D-Man-(1->4)-beta-D-GlcNAc-(1->4)-beta-D-GlcNAc)-L-asparaginyl-[protein] (N-glucan mannose isomer 5A1,2) + 4 beta-D-mannose [RHEA:56008]
Member: polyprenal reductase (EC 1.3.1.94). Genes: NEUTE1DRAFT_82283 (F8MNC3)
  a di-trans,poly-cis-dolichal + NADP(+) = a di-trans,poly-cis-polyprenal + NADPH + H(+) [RHEA:80727]
Other members. Genes: NEUTE1DRAFT_58018 (F8MAZ9), NEUTE1DRAFT_60663 (F8MFW7), NEUTE1DRAFT_94837 (F8MM86), NEUTE1DRAFT_111609 (F8MS96), NEUTE1DRAFT_68020 (F8MSR7), NEUTE1DRAFT_67422 (F8MUD2), NEUTE1DRAFT_67654 (F8MUQ2), NEUTE1DRAFT_96047 (F8MX38), NEUTE1DRAFT_119086 (F8N1E7), NEUTE1DRAFT_125851 (F8N1L3), NEUTE1DRAFT_70571 (F8N2I2), NEUTE1DRAFT_114446 (F8N2M5), NEUTE1DRAFT_91054 (F8N3I2), NEUTE1DRAFT_51051 (F8N4E3), NEUTE1DRAFT_89662 (F8N4P8)
